One subsystem of AGORA2 Geobacillus vulcani PSS1, a genome-scale metabolic model of Geobacillus vulcani PSS1, version 2.01: 14 reactions and 10 genes.
Reactions are grouped by the subsystem they have in other AGORA2 strains.

1. 1-deoxy-D-xylulose 5-phosphate synthase, EC 4.1.3.37
   Glyceraldehyde 3-phosphate + H+ + Pyruvate => CO2 + 1-deoxy-D-xylulose 5-phosphate  (cytoplasm)
   Genes: g.241237.CDS.2145
   MetaNetX MNXR55306

2. 1-deoxy-D-xylulose reductoisomerase, reversible, EC 1.1.1.267
   1-deoxy-D-xylulose 5-phosphate + H+ + NADPH <=> 2-C-methyl-D-erythritol 4-phosphate + NADP+  (cytoplasm)
   Genes: g.241237.CDS.3048
   MetaNetX MNXR1818

3. 2-C-methyl-D-erythritol 4-phosphate cytidylyltransferase, EC 2.7.7.60
   2-C-methyl-D-erythritol 4-phosphate + CTP + H+ => 4-(cytidine 5-diphospho)-2-C-methyl-D-erythritol + Diphosphate  (cytoplasm)
   Genes: g.241237.CDS.193
   MetaNetX MNXR69431

4. 4-(cytidine 5-diphospho)-2-C-methyl-D-erythritol kinase, EC 2.7.1.148
   4-(cytidine 5-diphospho)-2-C-methyl-D-erythritol + ATP => 2-phospho-4-(cytidine 5-diphospho)-2-C-methyl-D-erythritol + ADP + H+  (cytoplasm)
   Genes: g.241237.CDS.1581
   MetaNetX MNXR1102

5. 2-C-methyl-D-erythritol 2,4-cyclodiphosphate synthase, EC 4.6.1.12
   2-phospho-4-(cytidine 5-diphospho)-2-C-methyl-D-erythritol => 2-C-methyl-D-erythritol 2,4-cyclodiphosphate + CMP  (cytoplasm)
   Genes: g.241237.CDS.610
   MetaNetX MNXR3474

6. 2C-methyl-D-erythritol 2,4 cyclodiphosphate dehydratase, EC 1.17.7.1
   2-C-methyl-D-erythritol 2,4-cyclodiphosphate + NADH => 1-hydroxy-2-methyl-2-(E)-butenyl 4-diphosphate + H2O + NAD+  (cytoplasm)
   Genes: g.241237.CDS.2134
   MetaNetX MNXR55700

7. 1-hydroxy-2-methyl-2-(E)-butenyl 4-diphosphate reductase (dmpp), EC 1.17.1.2
   1-hydroxy-2-methyl-2-(E)-butenyl 4-diphosphate + H+ + NADH => Dimethylallyl diphosphate + H2O + NAD+  (cytoplasm)
   Genes: g.241237.CDS.2472
   MetaNetX MNXR68731

8. 4-hydroxy-3-methylbut-2-enyl diphosphate reductase (NADP), reversible, EC 1.17.1.2
   1-hydroxy-2-methyl-2-(E)-butenyl 4-diphosphate + H+ + NADPH <=> Dimethylallyl diphosphate + H2O + NADP+  (cytoplasm)
   Genes: g.241237.CDS.2472
   MetaNetX MNXR71767

9. 1-hydroxy-2-methyl-2-(E)-butenyl 4-diphosphate reductase (ipdp), EC 1.17.1.2
   1-hydroxy-2-methyl-2-(E)-butenyl 4-diphosphate + H+ + NADH => H2O + Isopentenyl diphosphate + NAD+  (cytoplasm)
   Genes: g.241237.CDS.2472
   MetaNetX MNXR55660

10. geranylgeranyltranstransferase, EC 2.5.1.81
   2-trans,6-trans,10-trans-geranylgeranyl diphosphate(3-) + Isopentenyl diphosphate => all-trans-Pentaprenyl diphosphate + Diphosphate  (cytoplasm)
   Genes: g.241237.CDS.535 or g.241237.CDS.2349 or g.241237.CDS.2503
   MetaNetX MNXR71442

11. trans-pentaprenyltranstransferase, EC 2.5.1.90
   Isopentenyl diphosphate + all-trans-Pentaprenyl diphosphate => all-trans-Hexaprenyl diphosphate + Diphosphate  (cytoplasm)
   Genes: g.241237.CDS.535 or g.241237.CDS.2349 or g.241237.CDS.2503
   MetaNetX MNXR74519

12. trans-hexaprenyltranstransferase, EC 2.5.1.30
   all-trans-Hexaprenyl diphosphate + Isopentenyl diphosphate => all-trans-Heptaprenyl diphosphate + Diphosphate  (cytoplasm)
   Genes: g.241237.CDS.535 or (g.241237.CDS.2503 and g.241237.CDS.2349)
   MetaNetX MNXR69238

13. all-trans-Heptaprenyltransferase, EC 2.5.1.90
   all-trans-Heptaprenyl diphosphate + Isopentenyl diphosphate => all-trans-Octaprenyl diphosphate + Diphosphate  (cytoplasm)
   Genes: g.241237.CDS.535
   MetaNetX MNXR74518

14. isopentenyl-diphosphateNAD(P)+ oxidoreductase, EC 1.17.1.2
   1-hydroxy-2-methyl-2-(E)-butenyl 4-diphosphate + H+ + NADPH => H2O + Isopentenyl diphosphate + NADP+  (cytoplasm)
   Genes: g.241237.CDS.2472
   MetaNetX MNXR57060

Genes: g.241237.CDS.1581, g.241237.CDS.2472, g.241237.CDS.3048, g.241237.CDS.2145, g.241237.CDS.535, g.241237.CDS.2349, g.241237.CDS.2503, g.241237.CDS.2134, g.241237.CDS.610, g.241237.CDS.193

Subsystem: Terpenoid backbone biosynthesis